PR5
Organism: Arabidopsis thaliana

Receptors in cell-cell communication lists:
RLP23 (Receptor like protein 23): listed by PlantPhoneDB; from STRING
WAK1 (Wall-associated receptor kinase 1): listed by PlantPhoneDB; from STRING